L-phenylalanine degradation in Vibrio ouci

Class: Amino-acid degradation. Proteins placed by automatic annotation (unreviewed entries).

Sub-pathway: acetoacetate and fumarate from L-phenylalanine
Step 1 of 6: phenylalanine 4-monooxygenase (EC 1.14.16.1). Genes: ELS82_05675 (A0A4Y8WIC5)
  (6R)-L-erythro-5,6,7,8-tetrahydrobiopterin + L-phenylalanine + O2 = (4aS,6R)-4a-hydroxy-L-erythro-5,6,7,8-tetrahydrobiopterin + L-tyrosine [RHEA:20273]
